Reactions with no subsystem in Elizabethkingia ursingii
Subsystem of 1756150.10 (emmamglass/ProbioticsAndWomensHealth), a genome-scale metabolic model of Elizabethkingia ursingii. It holds 109 reactions and 173 genes.
Gene identifiers with a prefix, such as arac:E0W69_007880, appear to be sequence matches in KEGG and can belong to other species.

1. Pled (rxn26310_c), EC 2.7.7.65
   2 GTP <=> cdiGMP + 2 PPi + 2 H+  (cytosol)
   Genes: arac:E0W69_007880 or nlc:EBAPG3_012010 or tjr:TherJR_1765 or acaa:ACAN_0617 or nap:C3L23_05350 or mbu:Mbur_0878 or mpy:Mpsy_3013 or sat:SYN_00875 or mthr:MSTHT_0740 or mgm:Mmc1_2943 or gba:J421_2715 or cpaf:C6V80_04745 or tvi:Thivi_0694 or acp:A2cp1_1566 or arc:ABLL_1602 or mzi:HWN40_06070 or dalk:DSCA_18480

2. Phosphodiesterase (Misleading) (rxn26073_c), EC 3.1.4.52
   H2O + cdiGMP <=> 5'-Phosphoguanylyl(3'->5')guanosine + H+  (cytosol)
   Genes: vmi:AL543_17565 or vvu:VV2_0138

3. Hydrogen Sulfide Nadp Oxidoreductase (rxn31408_c)
   NADP + H2S + 3 H2O <=> NADPH + Sulfite + 5 H+  (cytosol)
   Genes: hse:Hsero_1113 or ego:BBD34_05685 or xbc:ELE36_04875 or ppx:T1E_5143 or ego:BBD34_07680 or mtun:MTUNDRAET4_0241.2 or pbc:CD58_04325 or rpc:RPC_0660 or pfo:Pfl01_0797 or pses:PSCI_2558 or pag:PLES_48931 or ego:BBD34_05690

4. O3-Acetyl-L-serine acetate-lyase (adding hydrogen sulfide) (rxn33241_c), EC 2.5.1.47, 2.5.1.49
   H2S2O3 + O-Acetyl-L-serine + trdrd <=> L-Cysteine + Acetate + H+ + Sulfite + trdox  (cytosol)
   Genes: elb:VO54_03379 or pfla:Pflav_073950 or bph:Bphy_7479 or ego:BBD34_07490

5. Protein biosynthesis (protein_rxn)
   0.5 L-Alanine + 0.25 L-Arginine + 0.5 L-Asparagine + 0.5 L-Aspartate + 0.05 L-Cysteine + 0.25 L-Glutamine + 0.5 L-Glutamate + 0.5 Glycine + 0.05 L-Histidine + 0.5 L-Isoleucine + 0.5 L-Leucine + 0.5 L-Lysine + 0.25 L-Methionine + 0.5 L-Phenylalanine + 0.25 L-Proline + 0.5 L-Serine + 0.5 L-Threonine + 0.05 L-Tryptophan + 0.25 L-Tyrosine + 0.5 L-Valine + H2O + 20 ATP => Protein biosynthesis + 20 ADP + 20 Phosphate  (cytosol)

6. Biomass Reaction (biomass_GmPos)
   0.4 Protein biosynthesis + 0.15 RNA transcription + 0.05 DNA replication + 0.05 Lipid + 0.2 Cell Wall polymer + 0.2 Cofactor Pool + 20 H2O + 20 ATP => Biomass + 20 ADP + 20 Phosphate  (cytosol)

7. 2-dehydro-L-idonate:NADP+ 5-oxidoreductase (rxn15833_c), EC 1.1.1.274
   2-Dehydro-D-galactonate + NADP <=> 2,5-diketo-D-gluconate + NADPH + H+  (cytosol)
   Genes: chrs:EAG08_16050

8. N-acyl-L-homoserine-lactone lactonohydrolase (rxn14399_c), EC 3.1.1.81
   N-Acyl-L-homoserine lactone + H2O <=> N-Acyl-L-homoserine + H+  (cytosol)
   Genes: pig:EGT29_23595 or sin:YN1551_2055 or spkc:KC8_18325 or rad:CO657_24210 or cmd:B841_09425

9. 2-Propyn-1-al:NAD+ oxidoreductase (rxn32956_c), EC 1.2.1.3
   2-Propyn-1-al + H2O + NAD <=> Propynoate + NADH + 2 H+  (cytosol)
   Genes: sld:T261_0279 or ego:BBD34_18725

10. ATP:adenylylsulfate 3'-phosphotransferase (rxn03372_c), EC 2.7.1.25
   ATP + Adenylylselenate <=> 3'-Phosphoadenylylselenate + ADP + H+  (cytosol)
   Genes: taz:TREAZ_1731 or dex:HWD60_19045 or fer:FNB15_04195 or rpe:RPE_1761 or bsym:CIT39_26695

11. Glucose 6-Phosphate Dehydrogenase (G6P-A) (rxn35355_c), EC 1.1.1.49
   6-O-phosphonato-alpha-D-glucopyranose + NADP <=> NADPH + H+ + 6-phospho-D-glucono-1-5-lactone  (cytosol)
   Genes: ego:BBD34_02610

12. Fructokinase (rxn33497_c), EC 2.7.1.1, 2.7.1.4
   ATP + D-Fructose <=> ADP + H+ + D-fructose-6-phosphate  (cytosol)
   Genes: ego:BBD34_10310 or micg:GJV80_01630

13. (S)-2-Acetolactate pyruvate-lyase (carboxylating) (rxn34626_c), EC 2.2.1.6
   2-Hydroxyethyl-ThPP + Pyruvate <=> (2S)-2-hydroxy-2-methyl-3-oxobutanoate + TPP  (cytosol)
   Genes: emn:M876_14240 or ego:BBD34_06500

14. (S)-2-Aceto-2-hydroxybutanoate pyruvate-lyase (carboxylating) (rxn31792_c), EC 2.2.1.6
   2-Oxobutyrate + 2-Hydroxyethyl-ThPP <=> 2-Aceto-2-hydroxybutanoate + TPP  (cytosol)
   Genes: emn:M876_14240 or ego:BBD34_06500

15. 2-Acetolactate pyruvate-lyase (carboxylating) (rxn33391_c), EC 2.2.1.6
   Pyruvate + 2-Hydroxyethyl-ThPP <=> TPP + ALCTT  (cytosol)
   Genes: emn:M876_14240 or ego:BBD34_06500

16. Histidinol dehydrogenase (rxn28381_c), EC 1.1.1.23
   H2O + 2 NAD + L-Histidinol <=> 2 NADH + 3 H+ + L-Histidine  (cytosol)
   Genes: ego:BBD34_16015

17. N-Acetylmuramoyl-Ala amidohydrolase (rxn02875_c), EC 3.5.1.28
   N-Acetylmuramoyl-Ala + H2O <=> N-Acetyl-D-muramoate + L-Alanine  (cytosol)
   Genes: bmd:BMD_3062 or srq:SR187_6300 or non:NOS3756_29020 or roc:HF520_02550 or cth:Cthe_0605 or ego:BBD34_07835 or fpf:DCC35_18615 or cno:NT01CX_2157 or bsun:A4G13_05035 or ego:BBD34_15975 or fnu:FN0164 or lys:LBYS11_15145 or afla:FHG64_01435

18. (5-L-Glutamyl)-Peptide:Se-Methylselenocysteine 5-Glutamyltransferase (rxn06817_c), EC 2.3.2.2
   Se-Methylselenocysteine + (5-L-Glutamyl)-peptide <=> 5-L-Glutamyl-Se-methylselenocysteine + Peptide  (cytosol)
   Genes: ego:BBD34_16205

19. gamma-glutamyltranspeptidase family protein (rxn31675_c), EC 2.3.2.2
   Leukotriene C4 + H2O <=> LTD4 + 2-Aminoglutaric acid  (cytosol)
   Genes: ego:BBD34_16205

20. Gamma Glutamyl Beta Aminopropiononitrile Amidohydrolase (rxn31443_c)
   2-Aminoglutaric acid + H+ + L-3-Cyanoalanine => gamma-Glutamyl-3-aminopropiononitrile + H2O + CO2  (cytosol)
   Genes: ego:BBD34_16205

21. dTDPglucose 4-epimerase (rxn32605_c), EC 5.1.3.2
   dTDPglucose <=> dTDP-galactose  (cytosol)
   Genes: bsed:DN745_17615 or bha:BH2891 or dat:HRM2_29780 or peo:AS203_06630 or sbp:Sbal223_1484 or thb:N186_08950 or ego:BBD34_18240 or jar:G7057_08335

22. 3'(2'),5'-BISPHOSPHATE-NUCLEOTIDASE-RXN (rxn32810_c), EC 3.1.3.7
   Adenosine 3-5-bisphosphate + H2O => Phosphate + AMP  (cytosol)
   Genes: kst:KSMBR1_2007 or dat:HRM2_10850 or ego:BBD34_10745

23. Se-Adenosylselenohomocysteine hydrolase (rxn03378_c), EC 3.3.1.1
   Se-Adenosylselenohomocysteine + H2O <=> Selenohomocysteine + Adenosine  (cytosol)
   Genes: ego:BBD34_17850

24. L-Serine hydro-lyase (adding homocysteine) (rxn03380_c), EC 4.2.1.22
   L-Serine + Selenohomocysteine <=> Selenocystathionine + H2O  (cytosol)
   Genes: ego:BBD34_02140 or elz:FCS00_05625

25. NADH:(quinone-acceptor) oxidoreductase (rxn06429_c), EC 1.6.5.2
   Vitamin K + NADH + H+ <=> Reduced Vitamin K + NAD  (cytosol)
   Genes: aao:ANH9381_2043 or esj:SJ05684_b55300 or ego:BBD34_12665 or strr:EKD16_22835 or ego:BBD34_17425 or dat:HRM2_16600 or bcz:BCE33L3128 or cvi:CV_0290 or pact:CA264_10595 or vma:VAB18032_26070

26. ATP:N-acetyl-D-glucosamine 1-phosphotransferase (rxn15882_c), EC 2.7.1.162
   ATP + N-Acetyl-beta-D-glucosamine <=> 2-acetamido-2-deoxy-1-O-phosphonato-alpha-D-glucopyranose + ADP + H+  (cytosol)
   Genes: lacs:H4075_01895 or metg:HT051_00430 or ego:BBD34_08125

27. ATP:N-acetyl-D-hexosamine 1-phosphotransferase (rxn15880_c), EC 2.7.1.162
   N-Acetyl-D-hexosamine + ATP <=> 2-acetamido-2-deoxy-1-O-phosphonato-alpha-D-glucopyranose + ADP + H+  (cytosol)
   Genes: bbf:BBB_0978

28. rxn03282 (rxn03282_c), EC 1.1.1.1
   5beta-Cholestane-3alpha,7alpha,26-triol + NAD <=> NADH + H+ + 3alpha,7alpha-Dihydroxy-5beta-cholestan-26-al  (cytosol)
   Genes: clac:EG342_11865 or bcf:bcf_17305 or lfu:HR49_11570 or btk:BT9727_3273

29. 3alpha,7alpha-Dihydroxy-5beta-cholestan-26-al:NAD+ oxidoreductase (rxn33557_c), EC 1.2.1.3
   3alpha,7alpha-Dihydroxy-5beta-cholestan-26-al + H2O + NAD <=> 3alpha,7alpha-Dihydroxy-5beta-cholestanate + NADH + 2 H+  (cytosol)
   Genes: sld:T261_0279 or ego:BBD34_18725

30. Protein N6 Octanoyl Lysine Sulfur Sulfurtransferase (rxn31528_c)
   2 S + Protein N6-(octanoyl)lysine + S-Adenosyl-L-methionine <=> L-Methionine + 5'-Deoxyadenosine + Protein N6-(lipoyl)lysine + H+  (cytosol)
   Genes: eao:BD94_1251

31. Udp Glucose Nad 6 Oxidoreductase (rxn31394_c)
   H2O + NAD + UDP-glucose => NADH + 4 H+ + UDPglucuronate  (cytosol)
   Genes: ego:BBD34_08020

32. Alpha-D-Glucuronate:N-Acetyl-Beta-D-Galactosaminyl-(1->4)-Beta-D-Glucuronosyl-Proteoglycan 3-Beta-Glucuronosyltransferase (rxn07241_c), EC 2.4.1.226
   N-Acetyl-beta-D-galactosaminyl-(1->4)-beta-D- glucuronosylproteoglycan + UDPglucuronate <=> beta-D-Glucuronosyl-(1->3)-N-acetyl-beta-D-galactosaminyl-(1->4)- beta-D-glucuronosylproteoglycan + UDP  (cytosol)
   Genes: ag:BAC00523

33. Malate Oxidase (rxn20161_c), EC 1.1.3.3
   O2 + L-Malate => H2O2 + Oxaloacetate  (cytosol)
   Genes: ego:BBD34_15290

34. tRNA-guanine:queuine tRNA-ribosyltransferase (rxn06485_c), EC 2.4.2.29
   Base Q + tRNA guanine <=> tRNA queuine + Guanine  (cytosol)
   Genes: ego:BBD34_10235 or psf:PSE_3210

35. Melibiose Galactohydrolase (Glc-A) (rxn34775_c)
   H2O + Melibiose <=> Galactose + ALPHA-D-GLUCOSE  (cytosol)
   Genes: ego:BBD34_16330 or ego:BBD34_16360

36. B-Galactosidase (rxn29965_c), EC 3.2.1.108, 3.2.1.23
   D-Glucose + Galactose => LACT + H2O  (cytosol)
   Genes: egm:AYC65_19960 or alus:STSP2_02529 or ego:BBD34_02205 or ego:BBD34_07690

37. 4-O-beta-D-mannopyranosyl-D-glucopyranose:phosphate alpha-D-mannosyltransferase (rxn16788_c), EC 2.4.1.281
   D-Mannose1-phosphate + ALPHA-D-GLUCOSE => (Glc)1 (Man)1 + Phosphate  (cytosol)
   Genes: cthd:CDO33_11740 or elb:VO54_00402 or esu:EUS_08920

38. CTP:tRNA cytidylyltransferase (rxn16221_c), EC 2.7.7.72
   tRNA with a 3' cytidine + CTP <=> tRNA with a 3' CC + PPi + H+  (cytosol)
   Genes: dtu:Dtur_1497 or gfo:GFO_2283

39. ATP:tRNA adenylyltransferase (rxn16223_c), EC 2.7.7.72
   tRNA with a 3' CC + ATP <=> tRNA with a 3' CCA end + PPi + H+  (cytosol)
   Genes: dtu:Dtur_1497 or gfo:GFO_2283

40. Atp:L-Selenomethione S-Adenosyltransferase (rxn03264_c), EC 2.5.1.6
   Selenomethionine + H2O + ATP <=> Se-Adenosylselenomethionine + Phosphate + PPi + H+  (cytosol)
   Genes: ego:BBD34_08200

41. Reduced-Riboflavin:Nad+ Oxidoreductase (rxn08521_c), EC 1.5.1.30, 1.5.1.41
   NADH + 2 H+ + Riboflavin <=> Reduced riboflavin + NAD  (cytosol)
   Genes: lje:BUE77_07795 or law:LACWKB8_0276

42. Fadh2:Nad+ Oxidoreductase (rxn08458_c), EC 1.5.1.37
   NADH + FAD + H+ <=> NAD + FADH2  (cytosol)
   Genes: lje:BUE77_07795 or law:LACWKB8_0276

43. Cyanoglycoside glucohydrolase (rxn32425_c), EC 3.2.1.21
   Cyanoglycoside + H2O <=> Cyanohydrin + D-Glucose  (cytosol)
   Genes: bis:DXK01_002960 or ego:BBD34_03830 or cell:CBR65_08560 or ego:BBD34_06170 or ego:BBD34_05490 or mfol:DXT68_14260 or ego:BBD34_15030 or ego:BBD34_03010

44. Cytochrome C Oxidase (rxn33884_c), EC 1.7.2.1, 1.9.3.1
   O2 + 4 H+ + 4 Cytochrome c2+ <=> 2 H2O + 4 Cytochrome c3+  (cytosol)
   Genes: hhy:Halhy_4875 or bcai:K788_0004066 or hmn:HM131_12460 or salr:FQU85_01655 or slim:SCL_0404 or tbc:A0O31_01108

45. Ferrocytochrome C Oxygen Oxidoreductase (rxn31385_c)
   3 O2 + 12 H+ + 4 Cytochrome c2+ <=> 6 H2O + 4 Cytochrome c3+  (cytosol)

46. 4-Carboxy-2-oxo-3-hexenedioate delta2,delta4-2-oxo,delta3-isomerase (rxn03092_c), EC 5.3.3.10
   4-Carboxy-2-oxo-3-hexenedioate <=> 4-Carboxy-2-hydroxyhexa-2,4-dienedioate  (cytosol)
   Genes: ego:BBD34_11825

47. Monocarboxylic acid amide amidohydrolase (rxn06522_c), EC 3.5.1.4
   Monocarboxylic acid amide + H2O <=> Carboxylic acid + NH3  (cytosol)
   Genes: lagg:B0E33_10030

48. 4-(phosphonooxy)threonine:NAD oxidoreductase (rxn11663_c), EC 1.1.1.262
   NAD + 4-(Phosphonooxy)-threonine => NADH + CO2 + 3-Amino-2-oxopropyl phosphate  (cytosol)
   Genes: rhj:HZY79_12550 or elz:FCS00_09360

49. Glycodeoxycholate amidohydrolase (rxn03094_c), EC 3.5.1.24
   Glycodeoxycholate + H2O <=> Deoxycholate + Glycine  (cytosol)
   Genes: adp:NCTC12871_00060

50. Taurodeoxycholate amidohydrolase (rxn03095_c), EC 3.5.1.24
   Taurodeoxycholate + H2O <=> Taurine + Deoxycholate  (cytosol)
   Genes: adp:NCTC12871_00060

51. (FeFe)-hydrogenase (rxn35454_c), EC 1.12.7.2, 1.12.99.-
   2 H+ + 2 Reducedferredoxin <=> 2 Oxidizedferredoxin + H2  (cytosol)
   Genes: barc:AOA65_1904 or emi:Emin_1130 or atm:ANT_22050

52. Zeta Carotene Hydrogen Donor Oxygen Oxidoreductase (rxn31452_c)
   Neurosporene + H2 => zeta-Carotene  (cytosol)
   Genes: ego:BBD34_03890

53. rxn41598_c, EC 1.18.6.2
   12 Reduced-ferredoxins + 40 H2O + 40 ATP + N2 <=> 12 Oxidized-ferredoxins + 40 ADP + 40 Phosphate + 2 NH3 + 26 H+ + 3 H2  (cytosol)

54. Alpha-Amylase, Amy3, Putative / 1,4-Alpha-D-Glucan Glucanohydrolase, Putative (rxn31228_c), EC 3.2.1.1
   Starch <=> Dextrin  (cytosol)
   Genes: cpip:CJF12_19750 or ego:BBD34_07125

55. Dihydrolipoamide Dehydrogenase (rxn38078_c), EC 1.8.1.4
   NAD + Dihydrolipoamide <=> NADH + H+ + Lipoamide  (cytosol)
   Genes: ego:BBD34_01790 or elz:FCS00_06615 or ego:BBD34_01120

56. 3-Methyl-2-Oxobutanoate:Lipoamide Oxidoreductase(Decarboxylating And Acceptor-2-Methylpropanoylating) (rxn30541_c), EC 1.2.4.4
   3-Methyl-2-oxobutanoate + Lipoamide + H+ => S-(2-Methylpropionyl)-dihydrolipoamide + CO2  (cytosol)
   Genes: rag:B739_1688 or stq:Spith_2022 or ego:BBD34_02860 or app:CAP2UW1_1243

57. 2-oxoisovalerate dehydrogenase, putative / 3-methyl-2-oxobutanoate dehydrogenase, putative / branched-chain alpha-keto acid dehydrogenase E1 alpha subunit, putative (rxn31250_c), EC 1.2.4.4
   2-Oxo-3-methylvalerate + H+ + Lipoamide <=> S-(2-Methylbutanoyl)-dihydrolipoamide + CO2  (cytosol)
   Genes: rag:B739_1688 or stq:Spith_2022 or ego:BBD34_02860 or app:CAP2UW1_1243

58. PYRUVATEDECARB-RXN (rxn38276_c), EC 1.2.4.1
   Pyruvate + H+ + Lipoamide => S-Acetyldihydrolipoamide + CO2  (cytosol)
   Genes: ego:BBD34_18245 or elb:VO54_02128

59. Purine-Nucleoside:Phosphate Ribosyltransferase (rxn01684_c), EC 2.4.2.1
   Purine + Ribose 1-phosphate => Nebularine + Phosphate  (cytosol)
   Genes: ego:BBD34_12340

60. Aconitate Hydratase, Glyoxysome (rxn35518_c), EC 4.2.1.3
   Citrate <=> Isocitrate  (cytosol)
   Genes: hyf:DTO96_101282 or ego:BBD34_08290 or ego:BBD34_17460

61. Methanol Hydrogen Peroxide Oxidoreductase (rxn31397_c), EC 1.11.1.21, 1.11.1.6, 1.11.1.7
   H2O2 + Methanol => Formaldehyde + 2 H2O  (cytosol)
   Genes: ego:BBD34_08210 or ego:BBD34_17655

62. [enzyme]-S-sulfanylcysteine:tRNA-uridine sulfurtransferase(ATP-hydrolysing) (rxn14132_c), EC 2.8.1.4
   tRNA uridine + C15812 + ATP <=> tRNA containing s2U + C15811 + PPi + AMP  (cytosol)
   Genes: ego:BBD34_09065

63. Diphthine:ammonia ligase (ADP-forming) (rxn06425_c), EC 6.3.1.14, 6.3.2.22
   Diphthine + ATP + NH3 <=> Diphthamide + ADP + Phosphate + H+  (cytosol)
   Genes: psor:RSJ16_06885

64. Nicotinate Nucleotide Pyrophosphate Phosphoribosyltransferase Carboxylating (rxn31437_c)
   H+ + 5 PRPP + 3 Quinolinate => 13 CO + 6 PPi + 3 Nicotinate ribonucleotide  (cytosol)
   Genes: ego:BBD34_08090

65. 2-Methyl-3-oxopropanoate:NAD+ oxidoreductase (CoA-propanoylating) (rxn00671_c), EC 1.2.1.27
   3-Oxo-2-methylpropanoate + NAD + CoA <=> NADH + CO2 + Propionyl-CoA  (cytosol)
   Genes: ego:BBD34_04425

66. UDP-glucose:ditrans,octacis-undecaprenyl-phosphate glucose phosphotransferase (rxn16485_c), EC 2.7.8.31
   (2Z,6Z,10Z,14Z,18Z,22Z,26Z,30Z,34E,38E)-3,7,11,15,19,23,27,31,35,39,43-undecamethyltetratetraconta-2,6,10,14,18,22,26,30,34,38,42-undecaen-1-yl phosphate + UDP-glucose <=> alpha-D-Glucopyranosyl-diphospho-ditrans,octacis-undecaprenol + UMP  (cytosol)
   Genes: psin:CAK95_10775

67. Udp-N-Acetyl-D-Galactosamine:D-Glucuronyl-N-Acetyl-1,3-Beta-D-Galactosaminylproteoglycan Beta-1,4-N-Acetylgalactosaminyltransferase (rxn06741_c), EC 2.4.1.175
   D-Glucuronyl-N-acetyl-1,3-beta-D-galactosaminylproteoglycan + UDP-N-acetyl-D-galactosamine <=> N-Acetyl-beta-D-galactosaminyl-1,4-beta-D-glucuronyl-N-acetyl-1,3- beta-D-galactosaminylproteoglycan + UDP  (cytosol)
   Genes: ag:BAC00523

68. CrtZ (rxn28804_c), EC 1.14.13.129
   beta-Carotene + 2 NADH + 2 O2 + 2 H+ => Zeaxanthin + 2 H2O + 2 NAD  (cytosol)
   Genes: een:BBD30_12005

69. tRNA containing 5-carboxymethylaminomethyl-2-thiouridine:oxygenoxidoreductase (rxn13976_c), EC 1.5.3.-
   tRNA containing cnm5s2U + H2O + O2 <=> tRNA containing 5-aminomethyl-2-thiouridine + H2O2 + Glyoxalate  (cytosol)
   Genes: lmay:DPV73_03755

70. S-adenosyl-L-methionine:tRNA 5-methylaminomethyl-2-thiouridinemethyltransferase (rxn14216_c), EC 2.1.1.61
   tRNA containing 5-aminomethyl-2-thiouridine + S-Adenosyl-L-methionine <=> tRNA containing 5-methylaminomethyl-2-thiouridylate + S-Adenosyl-homocysteine + H+  (cytosol)
   Genes: lmay:DPV73_03755

71. R05617_c (rxn31476_c)
   37 1-4-Dihydroxy-2-naphthoate + 14 Farnesylfarnesylgeraniol <=> 27 CO2 + 14 PPi + 135 H+ + 47 2dmmq7  (cytosol)
   Genes: ego:BBD34_02280

72. diacylglycerol kinase (n-C16:0) (rxn34879_c), EC 2.7.1.107
   1,2-Diacyl-sn-glycerol dihexadecanoyl + ATP <=> 1,2-dihexadecanoyl-sn-glycerol 3-phosphate + ADP  (cytosol)

73. Phospholipase A1 (phosphatidate, n-C16:0) (periplasm) (rxn09126_c), EC 3.1.1.32
   H2O + 1,2-dihexadecanoyl-sn-glycerol 3-phosphate <=> H+ + Palmitate + 2-hexadecanoyl-sn-glycerol 3-phosphate  (cytosol)

74. Lysophospholipase L2 (2-acylglycerophosphotidate, n-C16:0) (rxn08820_c), EC 3.1.1.5
   2-hexadecanoyl-sn-glycerol 3-phosphate + H2O <=> 2 H+ + Glycerol-3-phosphate + Palmitate  (cytosol)

75. Phosphatidylglycerol synthase (n-C14:0) (rxn09109_c), EC 2.7.8.5
   CDP-1,2-ditetradecanoylglycerol + Glycerol-3-phosphate <=> Phosphatidylglycerophosphate ditetradecanoyl + CMP  (cytosol)

76. Lipid composition (lipid_rxn)
   0.005 Phosphatidylglycerophosphate ditetradecanoyl + 0.005 Phosphatidylglycerophosphate dihexadecanoyl + 0.005 Phosphatidylglycerol dioctadecanoyl + 0.005 Diglucosyl-1,2 dipalmitoylglycerol + 0.005 Diglucosyl-1,2 dimyristoylglycerol + 0.005 Monoglucosyl-1,2 dipalmitoylglycerol + 0.005 Monoglucosyl-1,2 dimyristoylglycerol => Lipid  (cytosol)

77. Phosphatidylglycerol synthase (n-C16:0) (rxn09111_c), EC 2.7.8.5
   CDP-1,2-dihexadecanoylglycerol + Glycerol-3-phosphate <=> Phosphatidylglycerophosphate dihexadecanoyl + CMP  (cytosol)

78. Lysophospholipase L1 (2-acylglycerophosphotidate, n-C18:0) (periplasm) (rxn08801_c), EC 3.1.1.5
   1-octadecanoyl-sn-glycerol 3-phosphate + H2O <=> ocdca + H+ + Glycerol-3-phosphate  (cytosol)

79. glycerol-3-phosphate acyltransferase (C14:0) (rxn08547_c), EC 2.3.1.15
   Glycerol-3-phosphate + Myristoyl-ACP <=> ACP + 1-tetradecanoyl-sn-glycerol 3-phosphate  (cytosol)

80. 1-tetradecanoyl-sn-glycerol 3-phosphate O-acyltransferase (n-C14:0) (rxn08084_c), EC 2.3.1.51
   1-tetradecanoyl-sn-glycerol 3-phosphate + H+ + Myristoyl-ACP <=> 1,2-ditetradecanoyl-sn-glycerol 3-phosphate + ACP  (cytosol)

81. diacylglycerol kinase (n-C14:0) (rxn08295_c), EC 2.7.1.107
   1,2-Diacyl-sn-glycerol ditetradecanoyl + ATP <=> ADP + 1,2-ditetradecanoyl-sn-glycerol 3-phosphate  (cytosol)

82. CDP-diacylglycerol synthetase (n-C14:0) (rxn08307_c), EC 2.7.7.41
   CTP + 1,2-ditetradecanoyl-sn-glycerol 3-phosphate <=> PPi + H+ + CDP-1,2-ditetradecanoylglycerol  (cytosol)

83. Phospholipase A2 (phosphatidate, n-C18:0) (periplasm) (rxn09149_c), EC 3.1.1.4
   H2O + 1,2-dioctadecanoyl-sn-glycerol 3-phosphate <=> 2 H+ + ocdca + 1-octadecanoyl-sn-glycerol 3-phosphate  (cytosol)

84. CDP-diacylglycerol synthetase (n-C16:0) (rxn08309_c), EC 2.7.7.41
   CTP + 1,2-dihexadecanoyl-sn-glycerol 3-phosphate <=> PPi + H+ + CDP-1,2-dihexadecanoylglycerol  (cytosol)

85. Sodium Pump (rxn18910_c), EC 3.6.3.9, 7.2.2.l
   2 K+ [extracellular] + H2O [extracellular] + ATP [cytosol] + 3 Na+ [extracellular] <=> 2 K+ [cytosol] + ADP [cytosol] + Phosphate [cytosol] + H+ [cytosol] + 3 Na+ [cytosol]

86. RNA transcription (rna_rxn)
   0.5 CTP + 0.5 UTP + 2 ATP + 0.5 GTP + H2O => RNA transcription + 2 ADP + 2 Phosphate + PPi  (cytosol)

87. palmitoyl-UDP-glucosyltransferase (monoglucosyl) (rxn10280_c)
   UDP-glucose + 1,2-Diacyl-sn-glycerol dihexadecanoyl <=> Monoglucosyl-1,2 dipalmitoylglycerol + UDP  (cytosol)

88. palmitoyl-UDP-glucosyltransferase (diglucosyl) (rxn10271_c)
   UDP-glucose + Monoglucosyl-1,2 dipalmitoylglycerol <=> Diglucosyl-1,2 dipalmitoylglycerol + UDP  (cytosol)

89. Teichoic acid biosynthesis (teichoicacid_rxn)
   N-Acetyl-beta-D-mannosaminyl-1,4-N-acetyl-D- glucosaminyldiphosphoundecaprenol + CDPglycerol => Teichoic acid + CMP  (cytosol)

90. Gram positive cell wall biosynthesis (GmPos_cellwall)
   1.5 generic peptidoglycan (mass) + 0.05 Teichoic acid => Cell Wall polymer  (cytosol)

91. myristoyl-UDP-glucosyltransferase (monoglucosyl) (rxn10281_c)
   UDP-glucose + 1,2-Diacyl-sn-glycerol ditetradecanoyl <=> UDP + Monoglucosyl-1,2 dimyristoylglycerol  (cytosol)

92. myristoyl-UDP-glucosyltransferase (diglucosyl) (rxn10272_c)
   Monoglucosyl-1,2 dimyristoylglycerol + UDP-glucose <=> Diglucosyl-1,2 dimyristoylglycerol + UDP  (cytosol)

93. L-Arginine,NADPH:oxygen oxidoreductase (nitric-oxide-forming) (rxn00399_c), EC 1.14.13.39
   NADPH + 3 O2 + 2 L-Arginine => 2 H2O + NADP + H+ + 2 Citrulline + 2 NO  (cytosol)

94. rxn40643_c, EC 1.14.14.47
   3 Reduced-flavodoxins + 4 O2 + 2 L-Arginine + 4 H+ <=> 3 Oxidized-flavodoxins + 4 H2O + 2 Citrulline + 2 NO  (cytosol)

95. nitric oxide, NADPH2:oxygen oxidoreductase (rxn03991_c), EC 1.14.12.17
   NADPH + 2 O2 + 2 NO => 2 Nitrate + NADP + H+  (cytosol)

96. Peptidoglycan synthesis (peptidoglycan_rxn)
   Undecaprenyl-diphospho-N-acetylmuramoyl-(N-acetylglucosamine)-L-alanyl-gamma-D-glutamyl-L-lysyl-D-alanyl-D-alanine + Undecaprenyl-diphospho-N-acetylmuramoyl--N-acetylglucosamine-L-ala-D-glu-meso-2-6-diaminopimeloyl-D-ala-D-ala + 4 ATP + H2O => generic peptidoglycan (mass) + Bactoprenyl diphosphate + 0.5 D-Alanine + 4 ADP + 4 Phosphate  (cytosol)

97. DNA replication (dna_rxn)
   dATP + 0.5 dCTP + TTP + 0.5 dGTP + 4 ATP + H2O => DNA replication + 4 ADP + 4 Phosphate + PPi  (cytosol)

98. Palmitoyl-CoA desaturase (n-C16:0CoA -> n-C16:1CoA) (rxn09459_c)
   NADPH + O2 + 2 H+ + Palmitoyl-CoA <=> 2 H2O + NADP + Hexadecenoyl-CoA  (cytosol)

99. Fatty acid oxidation (double bond on even num. carbon), peroxisomal (rxn09470_c)
   Hexadecenoyl-CoA + 7 H2O + 7 NAD + NADPH + 7 O2 + 7 CoA <=> 7 NADH + NADP + 8 Acetyl-CoA + 7 H2O2 + 7 H+  (cytosol)

100. acetyl-CoA:phosphinothricin N-acetyltransferase (rxn15875_c), EC 2.3.1.183
   L-2-Amino-4-(hydroxymethylphosphinyl)butanoate + Acetyl-CoA <=> N-Acetylphinothricin + CoA + H+  (cytosol)
   Genes: vct:JV59_32675

101. Acetyl-Coa Carboxylase (Biotin-Dependent) (rxn34705_c), EC 6.4.1.2
   Acetyl-CoA + Carboxybiotin-carboxyl-carrier protein <=> Malonyl-CoA + Holo-[carboxylase]  (cytosol)
   Genes: egm:AYC65_18100 or elb:VO54_02341

102. B-Ketoacyl Synthetase (Palmitate, N-C16:0) (rxn05291_c)
   14 NADPH + Acetyl-CoA + 20 H+ + 7 Malonyl-CoA => 6 H2O + 14 NADP + 8 CoA + 7 CO2 + Palmitate  (cytosol)

103. biotin carboxylase (rxn34708_c), EC 6.3.4.14
   ATP + H2CO3 + Holo-[carboxylase] <=> Carboxybiotin-carboxyl-carrier protein + ADP + Phosphate + H+  (cytosol)
   Genes: ego:BBD34_10695

104. Cofactor Pool (cofactor_rxn)
   0.005 Mn2+ + 0.005 Ca2+ + 0.005 BIOT + 0.005 PAN + 0.005 Pyridoxol + 0.005 Folate + 0.005 Nicotinamide + 0.005 ABEE + 0.005 Riboflavin + 0.005 Thiamin + 0.005 Co2+ + 0.005 Mg + 0.005 Na+ + 0.005 Fe2+ + 0.005 K+ + 0.005 Cl- + 0.005 Acetyl-CoA + 0.0005 CoA + 0.0005 FAD + 0.005 NAD + 0.005 NADH + 0.005 NADP + 0.005 NADPH + 0.005 ATP + 0.005 ADP + 0.5 Phosphate + 0.005 PPi + 0.005 GTP + 0.005 GDP => Cofactor Pool  (cytosol)

105. Fatty acid oxidation (octadecanoate) (rxn10106_c)
   8 NADH + PPi + AMP + 9 Acetyl-CoA + 9 H+ + 8 FADH2 => 8 H2O + ATP + 8 NAD + 9 CoA + 8 FAD + ocdca  (cytosol)

106. UDP-N-acetyl-D-glucosamine:protein-O-beta-N-acetyl-D-glucosaminyl transferase (rxn16520_c), EC 2.4.1.255
   [Protein]-L-serine + UDP-N-acetylglucosamine <=> [Protein]-3-O-(N-acetyl-D-glucosaminyl)-L-serine + UDP  (cytosol)
   Genes: acy:Anacy_3574

107. [protein]-3-O-(N-acetyl-D-glucosaminyl)-L-serine N-acetylglucosaminyl hydrolase (rxn16515_c), EC 3.2.1.169
   [Protein]-3-O-(N-acetyl-D-glucosaminyl)-L-serine + H2O <=> N-Acetyl-D-glucosamine + [Protein]-L-serine  (cytosol)

108. cardiolipin hydrolase (periplasm, n-C18:0) (rxn08224_c)
   cardiolipin tetraoctadecanoyl + H2O <=> 1,2-dioctadecanoyl-sn-glycerol 3-phosphate + Phosphatidylglycerol dioctadecanoyl  (cytosol)

109. cardiolipin synthase (periplasmic, n-C18:0) (rxn08231_c)
   2 Phosphatidylglycerol dioctadecanoyl <=> Glycerol + cardiolipin tetraoctadecanoyl  (cytosol)

Genes: rag:B739_1688, stq:Spith_2022, ego:BBD34_02860, app:CAP2UW1_1243, arac:E0W69_007880, nlc:EBAPG3_012010, tjr:TherJR_1765, acaa:ACAN_0617, nap:C3L23_05350, mbu:Mbur_0878, mpy:Mpsy_3013, sat:SYN_00875, mthr:MSTHT_0740, mgm:Mmc1_2943, gba:J421_2715, cpaf:C6V80_04745, tvi:Thivi_0694, acp:A2cp1_1566, arc:ABLL_1602, mzi:HWN40_06070, dalk:DSCA_18480, hse:Hsero_1113, ego:BBD34_05685, xbc:ELE36_04875, ppx:T1E_5143, ego:BBD34_07680, mtun:MTUNDRAET4_0241.2, pbc:CD58_04325, rpc:RPC_0660, pfo:Pfl01_0797, pses:PSCI_2558, pag:PLES_48931, ego:BBD34_05690, chrs:EAG08_16050, pig:EGT29_23595, sin:YN1551_2055, spkc:KC8_18325, rad:CO657_24210, cmd:B841_09425, elb:VO54_03379, pfla:Pflav_073950, bph:Bphy_7479, ego:BBD34_07490, sld:T261_0279, ego:BBD34_18725, taz:TREAZ_1731, dex:HWD60_19045, fer:FNB15_04195, rpe:RPE_1761, bsym:CIT39_26695, ego:BBD34_02610, ego:BBD34_10310, micg:GJV80_01630, emn:M876_14240, ego:BBD34_06500, ego:BBD34_16015, bmd:BMD_3062, srq:SR187_6300, non:NOS3756_29020, roc:HF520_02550, cth:Cthe_0605, ego:BBD34_07835, fpf:DCC35_18615, cno:NT01CX_2157, bsun:A4G13_05035, ego:BBD34_15975, fnu:FN0164, lys:LBYS11_15145, afla:FHG64_01435, ego:BBD34_16205, bsed:DN745_17615, bha:BH2891, dat:HRM2_29780, peo:AS203_06630, sbp:Sbal223_1484, thb:N186_08950, ego:BBD34_18240, jar:G7057_08335, kst:KSMBR1_2007, dat:HRM2_10850, ego:BBD34_10745, ego:BBD34_17850, aao:ANH9381_2043, esj:SJ05684_b55300, ego:BBD34_12665, strr:EKD16_22835, ego:BBD34_17425, dat:HRM2_16600, bcz:BCE33L3128, cvi:CV_0290, pact:CA264_10595, vma:VAB18032_26070, lacs:H4075_01895, metg:HT051_00430, ego:BBD34_08125, clac:EG342_11865, bcf:bcf_17305, lfu:HR49_11570, btk:BT9727_3273, eao:BD94_1251, ego:BBD34_08020, vmi:AL543_17565, vvu:VV2_0138, ego:BBD34_15290, ego:BBD34_18245, elb:VO54_02128, ego:BBD34_10235, psf:PSE_3210, ego:BBD34_16330, ego:BBD34_16360, dtu:Dtur_1497, gfo:GFO_2283, ego:BBD34_08200, lje:BUE77_07795, law:LACWKB8_0276, bis:DXK01_002960, ego:BBD34_03830, cell:CBR65_08560, ego:BBD34_06170, ego:BBD34_05490, mfol:DXT68_14260, ego:BBD34_15030, ego:BBD34_03010, hhy:Halhy_4875, bcai:K788_0004066, hmn:HM131_12460, salr:FQU85_01655, slim:SCL_0404, tbc:A0O31_01108, ego:BBD34_11825, lagg:B0E33_10030, rhj:HZY79_12550, elz:FCS00_09360, adp:NCTC12871_00060, barc:AOA65_1904, emi:Emin_1130, atm:ANT_22050, ego:BBD34_10695, cpip:CJF12_19750, ego:BBD34_07125, ego:BBD34_01790, elz:FCS00_06615, ego:BBD34_01120, ego:BBD34_12340, hyf:DTO96_101282, ego:BBD34_08290, ego:BBD34_17460, ego:BBD34_08210, ego:BBD34_17655, egm:AYC65_19960, alus:STSP2_02529, ego:BBD34_02205, ego:BBD34_07690, ego:BBD34_02140, elz:FCS00_05625, vct:JV59_32675, ego:BBD34_09065, bbf:BBB_0978, cthd:CDO33_11740, elb:VO54_00402, esu:EUS_08920, psor:RSJ16_06885, egm:AYC65_18100, elb:VO54_02341, ego:BBD34_08090, ego:BBD34_04425, acy:Anacy_3574, psin:CAK95_10775, ag:BAC00523, ego:BBD34_03890, een:BBD30_12005, lmay:DPV73_03755, ego:BBD34_02280